Coenzyme A biosynthesis in Paenibacillus faecis

Class: Cofactor biosynthesis. Proteins placed by automatic annotation (unreviewed entries).

Sub-pathway: CoA from (R)-pantothenate
Step 1 of 5: pantothenate kinase (EC 2.7.1.33). Genes: coaX (FRY98_17575, A0A5D0CR95)
  (R)-pantothenate + ATP = (R)-4'-phosphopantothenate + ADP + H(+) [RHEA:16373]
Step 3 of 5: phosphopantothenoylcysteine decarboxylase (EC 4.1.1.36); phosphopantothenate--cysteine ligase (CTP) (EC 6.3.2.5). Genes: coaBC (FRY98_10605, A0A5D0CT06)
  N-[(R)-4-phosphopantothenoyl]-L-cysteine + H(+) = (R)-4'-phosphopantetheine + CO2 [RHEA:16793]
  (R)-4'-phosphopantothenate + L-cysteine + CTP = N-[(R)-4-phosphopantothenoyl]-L-cysteine + CMP + diphosphate + H(+) [RHEA:19397]
Step 4 of 5: pantetheine-phosphate adenylyltransferase (EC 2.7.7.3). Genes: coaD (FRY98_01550, A0A5D0CWV4)
  (R)-4'-phosphopantetheine + ATP + H(+) = 3'-dephospho-CoA + diphosphate [RHEA:19801]
Step 5 of 5: dephospho-CoA kinase (EC 2.7.1.24). Genes: coaE (FRY98_04345, A0A5D0CXZ2)
  3'-dephospho-CoA + ATP = ADP + CoA + H(+) [RHEA:18245]
